EMBL GEMs Paenibacillus gorillae: Membrane bioenergetics
Organism: Paenibacillus gorillae
3 reactions and 4 genes.
The model file names no subsystems; reactions are grouped by the subsystem or pathway that their identifiers have in BiGG, VMH, KEGG or MetaCyc, so a group may be only a fragment of its pathway.

1. FMN reductase  NADPH dependent (FMNRy)
   FMN + H+ + NADPH => NADP+ + Flavin mononucleotide reduced  (cytosol)
   Genes: WP_042166833.1

2. Menaquinol oxidase  71 protons (CYTB_B2)
   2 H+ [cytosol] + 0.5 O2 [cytosol] + Menaquinol 7 [cytosol] => H2O [cytosol] + 2 H+ [extracellular space] + Menaquinone 7 [cytosol]

3. NADH dehydrogenase  Menaquinone 7  no proton (NADH4)
   H+ + NADH + Menaquinone 7 => NAD+ + Menaquinol 7  (cytosol)
   Genes: WP_042165335.1 or WP_042165420.1 or WP_042169755.1